beta-Alanine metabolism - Mycolicibacterium aubagnense
KEGG pathway maub00410
Organism: Mycolicibacterium aubagnense (Prokaryotes > Bacteria > Actinomycetota > Mycolicibacterium)
Projected from a reference pathway through KEGG orthologs, so not all of it need apply to this organism.
Only part of this genome's gene assignments is listed here.
Class: Metabolism > Metabolism of other amino acids

[Reactions]
* Propanoyl-CoA <=> Propenoyl-CoA. Propanoyl-CoA + Oxygen <=> Propenoyl-CoA + Hydrogen peroxide (R12356, EC 1.3.3.6). Catalysed by acyl-CoA oxidase: MAUB_32320.
* Propenoyl-CoA <=> 3-Hydroxypropionyl-CoA. 3-Hydroxypropionyl-CoA <=> Propenoyl-CoA + H2O (R03045, EC 4.2.1.17). Catalysed by enoyl-CoA hydratase: MAUB_03550, MAUB_11390, MAUB_43020, MAUB_48500; 3-hydroxyacyl-CoA dehydrogenase / enoyl-CoA hydratase / 3-hydroxybutyryl-CoA epimerase: MAUB_39830.
* 3-Oxopropanoate => Acetyl-CoA. 3-Oxopropanoate + CoA + NAD+ <=> Acetyl-CoA + CO2 + NADH + H+ (R00705, EC 1.2.1.18, 1.2.1.27). Catalysed by malonate-semialdehyde dehydrogenase (acetylating) / methylmalonate-semialdehyde dehydrogenase: mmsA_1 (MAUB_04290), mmsA_2 (MAUB_21520).
* 3-Oxopropanoate => Acetyl-CoA. 3-Oxopropanoate + CoA + NADP+ <=> Acetyl-CoA + CO2 + NADPH + H+ (R00706, EC 1.2.1.18). Catalysed by malonate-semialdehyde dehydrogenase (acetylating) / methylmalonate-semialdehyde dehydrogenase: mmsA_1, mmsA_2.
* beta-Alanine <=> 3-Oxopropanoate. beta-Alanine + 2-Oxoglutarate <=> 3-Oxopropanoate + L-Glutamate (R00908, EC 2.6.1.19, 2.6.1.55). Catalysed by 4-aminobutyrate aminotransferase / (S)-3-amino-2-methylpropionate transaminase / 5-aminovalerate transaminase: MAUB_53390; taurine---2-oxoglutarate transaminase: MAUB_04280, MAUB_23740.
* beta-Alanine => Pantothenate. ATP + (R)-Pantoate + beta-Alanine <=> AMP + Diphosphate + Pantothenate (R02473, EC 6.3.2.1). Catalysed by pantoate--beta-alanine ligase: panC (MAUB_27750).
* L-Aspartate => beta-Alanine. L-Aspartate <=> beta-Alanine + CO2 (R00489, EC 4.1.1.11, 4.1.1.15). Catalysed by aspartate 1-decarboxylase: panD (MAUB_27740); glutamate decarboxylase: MAUB_20590.
* 3-Ureidopropionate <=> beta-Alanine. 3-Ureidopropionate + H2O <=> beta-Alanine + CO2 + Ammonia (R00905, EC 3.5.1.6). Catalysed by beta-ureidopropionase / N-carbamoyl-L-amino-acid hydrolase: MAUB_19850.
* 3-Aminopropanal => beta-Alanine. 3-Aminopropanal + NAD+ + H2O <=> beta-Alanine + NADH + H+ (R00904, EC 1.2.1.3). Catalysed by aldehyde dehydrogenase (NAD+): MAUB_11260, MAUB_12470, MAUB_12720, MAUB_12810, MAUB_34970, MAUB_36110, MAUB_38920, MAUB_40920.
* 4-Aminobutyraldehyde => 4-Aminobutanoate. 4-Aminobutyraldehyde + NAD+ + H2O <=> 4-Aminobutanoate + NADH + H+ (R02549, EC 1.2.1.3). Catalysed by aldehyde dehydrogenase (NAD+): MAUB_11260, MAUB_12470, MAUB_12720, MAUB_12810, MAUB_34970, MAUB_36110, MAUB_38920, MAUB_40920.
* 1,3-Diaminopropane => 3-Aminopropanal. 1,3-Diaminopropane + Oxygen + H2O <=> 3-Aminopropanal + Ammonia + Hydrogen peroxide (R03139, EC 1.4.3.21). Catalysed by primary-amine oxidase: tynA (MAUB_40580), MAUB_53440.
